Ureide biosynthesis

Organism: Secale cereale
Source: Plant Reactome R-SCR-1119407; GO: ureide biosynthetic process (GO:0010137)

Inferred computationally, by protein orthology, from the curated rice pathway; names of forms and residue numbers follow that pathway's proteins.

Parent pathway: Nucleotide metabolism

Steps, following the curated links (steps without a link are placed after those that make their inputs):

Step 1. Xanthine dehydrogenase
Inputs: H2O + NAD+ [cytosol] + xanthine [cytosol]
Outputs: H+ [cytosol] + NADH [cytosol] + urate [cytosol]
Enzyme or catalyst: Homologues of xanthine dehydrogenase [cytosol], xanthine dehydrogenase activity (EC 1.17.1.4)
Where:
  xanthine = 9H-xanthine
  urate = 7,9-dihydro-1H-purine-2,6,8(3H)-trione
  Homologues of xanthine dehydrogenase = any of SECCE1Rv1G0029330, SECCEUnv1G0531090
Leads to: step 2

Step 2. Urate oxidase
Inputs: H2O + O2 + urate [peroxisomal matrix]
Outputs: 5-hydroxyisouric acid [peroxisomal matrix] + H2O2 [peroxisomal matrix]
Enzyme or catalyst: SECCE3Rv1G0200200 [peroxisomal matrix], urate oxidase activity (EC 1.7.3.3)
Leads to: step 3

Step 3. Hydroxyisourate hydrolase
Inputs: H2O + 5-hydroxyisouric acid [peroxisomal matrix]
Outputs: 5-hydroxy-2-oxo-4-ureido-2,5-dihydro-1H imidazole-5-carboxylate [peroxisomal matrix]
Enzyme or catalyst: Homologues of Hydroxyisourate hydrolase [peroxisomal matrix], hydroxyisourate hydrolase activity (EC 3.5.2.17)
Where:
  Homologues of Hydroxyisourate hydrolase = any of SECCE7Rv1G0480270, SECCE7Rv1G0478780

Step 4. IMP dehydrogenase
Inputs: H2O + NAD+ [plastid stroma] + IMP [plastid stroma]
Outputs: NADH [plastid stroma] + XMP [plastid stroma]
Enzyme or catalyst: CBS domain containing protein [plastid], IMP dehydrogenase activity (EC 1.1.1.205)
Where:
  XMP = 5'-xanthylate(2-)
  CBS domain containing protein = any of SECCE5Rv1G0314910, SECCE4Rv1G0228340

Step 5. IMP dehydrogenase
Inputs: H2O + NAD+ [peroxisomal matrix] + IMP [peroxisomal matrix]
Outputs: NADH [peroxisomal matrix] + XMP [peroxisomal matrix]
Enzyme or catalyst: SECCE5Rv1G0357170 [peroxisomal matrix], IMP dehydrogenase activity (EC 1.1.1.205)

Genes (8): SECCE1Rv1G0029330, SECCE3Rv1G0200200, SECCE4Rv1G0228340, SECCE5Rv1G0314910, SECCE5Rv1G0357170, SECCE7Rv1G0478780, SECCE7Rv1G0480270, SECCEUnv1G0531090